Organism: Oryza sativa ssp. indica
Source: MapMan bin assignment (PLAZA 5.0)

Genes assigned to this bin (1):
- OsR498G0510772400.01

MapMan bin: Phytohormone action > abscisic acid > perception and signalling > signal transducer (KEG)
Identifier: 11.1.2.4
Parent bin: Phytohormone action > abscisic acid > perception and signalling
